Pyridoxal 5'-phosphate salvage in Drosophila kikkawai

Class: Cofactor metabolism. Proteins placed by automatic annotation (unreviewed entries).

Sub-pathway: pyridoxal 5'-phosphate from pyridoxal
Step 1 of 1: pyridoxal kinase (EC 2.7.1.35). Genes: Pdxk (A0A6P4IZE9)
  pyridoxal + ATP = pyridoxal 5'-phosphate + ADP + H(+) [RHEA:10224]
  pyridoxine + ATP = pyridoxine 5'-phosphate + ADP + H(+) [RHEA:25108]
  pyridoxamine + ATP = pyridoxamine 5'-phosphate + ADP + H(+) [RHEA:25104]

Not placed at a step:
Other members. Genes: LOC108078995 (A0A6P4J047), sgll (A0A6P4J500), LOC108081007 (A0A6P4J7Q7)
